Pathway: Valine, leucine and isoleucine biosynthesis - Prevotella jejuni
KEGG pathway pje00290
Organism: Prevotella jejuni (Prokaryotes > Bacteria > Bacteroidota > Prevotella)
The steps and any description are KEGG's general ones. This genome's genes are matched to them by orthology.
Class: Metabolism > Amino acid metabolism

## Reactions
  3-Methyl-2-oxobutanoic acid => L-Valine. L-Valine + 2-Oxoglutarate <=> 3-Methyl-2-oxobutanoic acid + L-Glutamate (R01214, EC 2.6.1.42). Catalysed by branched-chain amino acid aminotransferase: CRM71_03775.
  (S)-3-Methyl-2-oxopentanoic acid => L-Isoleucine. L-Isoleucine + 2-Oxoglutarate <=> (S)-3-Methyl-2-oxopentanoic acid + L-Glutamate (R02199, EC 2.6.1.42). Catalysed by branched-chain amino acid aminotransferase: CRM71_03775.
  L-Leucine <=> 4-Methyl-2-oxopentanoate. L-Leucine + 2-Oxoglutarate <=> 4-Methyl-2-oxopentanoate + L-Glutamate (R01090, EC 2.6.1.42). Catalysed by branched-chain amino acid aminotransferase: CRM71_03775.
